Organism: Malus domestica
Source: MapMan bin assignment (PLAZA 5.0)

Monomeric carboxylase (2):
MD08G1178000 MD15G1363500

Polymeric carboxylase complex (13):
MD01G1022300, MD01G1054300, MD01G1159900, MD04G1146400, MD07G1228300, MD09G1064200, MD09G1220700, MD12G1159600, MD13G1233600, MD15G1330100, MD16G1238600, MD17G1057500, MD17G1204600

MapMan bin: Lipid metabolism > fatty acid biosynthesis > acetyl-CoA carboxylation
Identifier: 5.1.3
Parent bin: Lipid metabolism > fatty acid biosynthesis
Child terms with annotated genes: Lipid metabolism > fatty acid biosynthesis > acetyl-CoA carboxylation > monomeric acetyl-CoA carboxylase (2); Lipid metabolism > fatty acid biosynthesis > acetyl-CoA carboxylation > polymeric acetyl-CoA carboxylase complex (13)
